L-lysine biosynthesis via AAA pathway in Halorubrum saccharovorum

Class: Amino-acid biosynthesis. Proteins placed by automatic annotation (unreviewed entries).

Sub-pathway: L-lysine from L-alpha-aminoadipate (Thermus route)
Step 2 of 5: [amino-group carrier protein]-L-2-aminoadipate 6-kinase (EC 2.7.2.17); [amino-group carrier protein]-L-glutamate 6-kinase (EC 2.7.2.19). Genes: lysZ (FK85_27640, A0A0F8AXX5)
  [amino-group carrier protein]-C-terminal-N-(1,4-dicarboxybutan-1-yl)-L-glutamine + ATP = [amino-group carrier protein]-C-terminal-N-(1-carboxy-5-phosphooxy-5-oxopentan-1-yl)-L-glutamine + ADP [RHEA:41944]
  [amino-group carrier protein]-C-terminal-gamma-(L-glutamyl)-L-glutamate + ATP = [amino-group carrier protein]-C-terminal-gamma-(5-phospho-L-glutamyl)-L-glutamate + ADP [RHEA:52632]
Step 3 of 5: [amino-group carrier protein]-6-phospho-L-2-aminoadipate reductase (EC 1.2.1.103); [amino-group carrier protein]-5-phospho-L-glutamate reductase (EC 1.2.1.106). Genes: lysY (FK85_27645, A0A0F8AV32)
  [amino-group carrier protein]-C-terminal-N-(1-carboxy-5-oxopentan-1-yl)-L-glutamine + phosphate + NADP(+) = [amino-group carrier protein]-C-terminal-N-(1-carboxy-5-phosphooxy-5-oxopentan-1-yl)-L-glutamine + NADPH + H(+) [RHEA:41948]
  [amino-group carrier protein]-C-terminal-gamma-(L-glutamyl-5-semialdehyde)-L-glutamate + phosphate + NADP(+) = [amino-group carrier protein]-C-terminal-gamma-(5-phospho-L-glutamyl)-L-glutamate + NADPH + H(+) [RHEA:52668]
Step 4 of 5: [amino group carrier protein]-gamma-(L-lysyl)-L-glutamate aminotransferase (EC 2.6.1.118); [amino-group carrier protein]-gamma-(L-ornithyl)-L-glutamate aminotransferase (EC 2.6.1.124). Genes: lysJ (FK85_27635, A0A0F8D5G4)
  [amino-group carrier protein]-C-terminal-gamma-(L-lysyl)-L-glutamate + 2-oxoglutarate = [amino-group carrier protein]-C-terminal-N-(1-carboxy-5-oxopentan-1-yl)-L-glutamine + L-glutamate [RHEA:41952]
  [amino-group carrier protein]-C-terminal-gamma-(L-ornithyl)-L-glutamate + 2-oxoglutarate = [amino-group carrier protein]-C-terminal-gamma-(L-glutamyl-5-semialdehyde)-L-glutamate + L-glutamate [RHEA:52672]
